Organism: Spirodela polyrhiza
Source: MapMan bin assignment (MapMan store resource 545)

Genes assigned to this bin (2):
- spipo0g0136800
- spipo11g0017700

MapMan bin: Cell division > cell cycle organisation > metaphase to anaphase transition > Anaphase-Promoting Complex/Cyclosome (APC/C)-dependent ubiquitination > activator protein (CCS52)
Identifier: 13.2.4.1.3
Parent bin: Cell division > cell cycle organisation > metaphase to anaphase transition > Anaphase-Promoting Complex/Cyclosome (APC/C)-dependent ubiquitination
